Deadenylation of mRNA

Organism: Sus scrofa
Source: Reactome R-SSC-429947; GO: nuclear-transcribed mRNA poly(A) tail shortening (GO:0000289)

Inferred computationally, by protein orthology, from the curated human pathway; names of forms and residue numbers follow that pathway's proteins.

References, PMID: 17052452, 14749774, 17245413, 15475613, 19239894, 11283721, 18608124, 16141059

Parent pathway: Deadenylation-dependent mRNA decay

Steps in order:

(1) PAN2-PAN3 complex partially deadenylates mRNA
H2O + Translatable mRNA Complex → AMP + Partially Deadenylated mRNA Complex
Compartment: cytosol
Catalysed by: PAN2-PAN3 Complex, poly(A)-specific ribonuclease activity (active unit: PAN2) (EC 3.1.13.4)
Where:
  Translatable mRNA Complex = complex of mature mRNA (eukaryotic, capped and polyadenylated), EIF4E, EIF4G1, PAIP1, EIF4B, EIF4A1, PABPC1
  Partially Deadenylated mRNA Complex = complex of EIF4E, EIF4G1, PAIP1, EIF4B, EIF4A1, mature mRNA (eukaryotic, capped and partially deadenylated), PABPC1
  PAN2-PAN3 Complex = complex of PAN2, PAN3
References, PMID: 14749774, 18625844, 17245413, 16284618, 15475613, 14583602, 17595167, 19239894, 11283721, 16141059
Follows, from another pathway: Release from the NPC and Disassembly of the mRNP (in Transport of Mature mRNA derived from an Intron-Containing Transcript)
Next: step 2, step 3

(2) CCR4-NOT complex deadenylates mRNA
H2O + Partially Deadenylated mRNA Complex → EIF4E + AMP + mature mRNA (eukaryotic, capped and deadenylated) + PAIP1 + EIF4G1 + EIF4B + EIF4A1 + PABPC1
Compartment: cytosol
Catalysed by: CCR4-NOT Complex, poly(A)-specific ribonuclease activity (active unit: CNOT6 or CNOT6L) (EC 3.1.13.4)
Where:
  CCR4-NOT Complex = complex of Ghost homologue of TNKS1BP1, CNOT7 or CNOT8, CNOT2, CNOT10, CNOT6 or CNOT6L, CNOT4, CNOT1, CNOT11, CNOT9, CNOT3
  CNOT7 or CNOT8 = any of CNOT7, CNOT8
  CNOT6 or CNOT6L = any of CNOT6, CNOT6L
References, PMID: 14749774, 18625844, 17245413, 10637334, 16284618, 15475613, 11889047, 19239894, 11283721, 19558367, 16141059
Leads on, in another pathway, to: Lsm1-7 Complex binds deadenylated mRNA (in mRNA decay by 5' to 3' exoribonuclease); Exosome Complex hydrolyzes mRNA by 3' to 5' exoribonuclease digestion (in mRNA decay by 3' to 5' exoribonuclease)

(3) PARN deadenylates mRNA
H2O + Partially Deadenylated mRNA Complex → EIF4E + AMP + mature mRNA (eukaryotic, capped and deadenylated) + PAIP1 + EIF4G1 + EIF4B + EIF4A1 + PABPC1
Compartment: cytosol
Catalysed by: PARN homodimer, poly(A)-specific ribonuclease activity (EC 3.1.13.4)
Where:
  PARN homodimer = complex of 2 PARN
References, PMID: 17052452, 14749774, 17245413, 10882133, 15475613, 19239894, 11283721, 9099687, 16141059, 1355481
Leads on, in another pathway, to: Lsm1-7 Complex binds deadenylated mRNA (in mRNA decay by 5' to 3' exoribonuclease); Exosome Complex hydrolyzes mRNA by 3' to 5' exoribonuclease digestion (in mRNA decay by 3' to 5' exoribonuclease)

Genes (20): CNOT1, CNOT10, CNOT11, CNOT2, CNOT3, CNOT4, CNOT6, CNOT6L, CNOT7, CNOT8, CNOT9, EIF4A1, EIF4B, EIF4E, EIF4G1, PABPC1, PAIP1, PAN2, PAN3, PARN